Organism: Megaselia scalaris. Proteins placed by automatic annotation (unreviewed entries).

Member: trehalose-phosphatase (EC 3.1.3.12). Genes: MESCA005026 (T1GN82), MESCA005027 (T1GN83)
  alpha,alpha-trehalose 6-phosphate + H2O = alpha,alpha-trehalose + phosphate [RHEA:23420]

Pathway: trehalose biosynthesis (glycan biosynthesis) in Megaselia scalaris.
